L-methionine biosynthesis via de novo pathway in Neolewinella aurantiaca

Class: Amino-acid biosynthesis. Proteins placed by automatic annotation (unreviewed entries).

Sub-pathway: L-homocysteine from O-succinyl-L-homoserine
Step 1 of 1. Genes: metZ (FUA23_01650, A0A5C7FL58)
  O-succinyl-L-homoserine + hydrogen sulfide = L-homocysteine + succinate [RHEA:27826]

Sub-pathway: L-homoserine from L-aspartate
Step 1 of 3: aspartate kinase (EC 2.7.2.4). Genes: FUA23_14970 (A0A5C7FDX5)
  L-aspartate + ATP = 4-phospho-L-aspartate + ADP [RHEA:23776]
Step 1 of 3: aspartate kinase (EC 2.7.2.4); homoserine dehydrogenase (EC 1.1.1.3). Genes: thrA (FUA23_05890, A0A5C7FW71)
  L-aspartate + ATP = 4-phospho-L-aspartate + ADP [RHEA:23776]
  L-homoserine + NAD(+) = L-aspartate 4-semialdehyde + NADH + H(+) [RHEA:15757]
  L-homoserine + NADP(+) = L-aspartate 4-semialdehyde + NADPH + H(+) [RHEA:15761]
Step 2 of 3: aspartate-semialdehyde dehydrogenase (EC 1.2.1.11). Genes: asd (FUA23_20925, A0A5C7F304)
  L-aspartate 4-semialdehyde + phosphate + NADP(+) = 4-phospho-L-aspartate + NADPH + H(+) [RHEA:24284]

Sub-pathway: L-methionine from L-homocysteine (MetH route)
Step 1 of 1: methionine synthase (EC 2.1.1.13). Genes: metH (FUA23_12270, A0A5C7FH98)
  (6S)-5-methyl-5,6,7,8-tetrahydrofolate + L-homocysteine = (6S)-5,6,7,8-tetrahydrofolate + L-methionine [RHEA:11172]

Sub-pathway: O-acetyl-L-homoserine from L-homoserine
Step 1 of 1: homoserine O-acetyltransferase (EC 2.3.1.31). Genes: metX (FUA23_13325, A0A5C7FRS3)
  L-homoserine + acetyl-CoA = O-acetyl-L-homoserine + CoA [RHEA:13701]
